Gluconeogenesis in Salinarchaeum Harcht-Bsk1

Genome GCF_000403645.1 (Euryarchaeota); 3 of 6 orthologous groups present.

- PpsA, Phosphoenolpyruvate synthase/pyruvate phosphate dikinase (COG0574; EC 2.7.9.1;EC 2.7.9.2): L593_RS03970 (WP_020445645.1, 847 aa)
  pyruvate + phosphate + ATP = phosphoenolpyruvate + AMP + diphosphate + H(+); pyruvate + ATP + H2O = phosphoenolpyruvate + AMP + phosphate + 2 H(+)
- Fbp, Fructose-1,6-bisphosphatase (COG0158; EC 3.1.3.11): L593_RS13020 (WP_049894507.1, 294 aa)
  beta-D-fructose 1,6-bisphosphate + H2O = beta-D-fructose 6-phosphate + phosphate
- SuhB, Archaeal fructose-1,6-bisphosphatase (COG0483; EC 3.1.3.11): L593_RS15035 (WP_081638786.1, 268 aa)
  beta-D-fructose 1,6-bisphosphate + H2O = beta-D-fructose 6-phosphate + phosphate
Not found in this genome: PckA (COG1866), PckG (COG1274), FbpC (COG3855)
